A KEGG organism pathway
Organism: Polistes canadensis (Eukaryotes > Animals > Insects > Hymenoptera)
Projected from a reference pathway through KEGG orthologs, so not all of it need apply to this organism.

[Interactions and regulation (reference wiring, genes placed by orthology)]
* 106786614 [CTNNB1] is linked to alpha-Cat (relation type not given).
* Src64B activates Fak.
* Crk activates mbc.
* Ced-12 activates mbc.
* 106792221 [WASL] activates Arp2 group (Arp2, Arp3, Arpc5, Arpc4, Arpc3A, Arpc1, Arpc2).
* Arp2 group activates Arp1/106786530 [ACTB_G1]/106786531 [ACTB_G1].
* Rho1 activates Arp1/106786530 [ACTB_G1]/106786531 [ACTB_G1].
* Vinc activates Arp1/106786530 [ACTB_G1]/106786531 [ACTB_G1].

[Genes]
* Pi3K92E (106789415): phosphatidylinositol 4,5-bisphosphate 3-kinase catalytic subunit delta isoform [K00922; EC 2.7.1.153]
* shi (106793801): dynamin 1/3 [K01528; EC 3.6.5.5]
* 106786614: catenin beta 1 [K02105]
* Pi3K21B (106792271): uncharacterized protein LOC106792271 [K02649]
* Crk (106789445): C-crk adapter molecule crk [K04438]
* Rho1 (106786487): ras-like GTP-binding protein Rho1 isoform X1 [K04513]
* Chc (106787363): clathrin heavy chain [K04646]
* Cbl (106788578): E3 ubiquitin-protein ligase CBL-B [K04707; EC 2.3.2.27]
* alpha-Cat (106792512): catenin alpha [K05691]
* 106786530: actin, muscle [K05692]
* 106786531: actin, muscle [K05692]
* Arp1 (106790823): actin-5C [K05692]
* Vinc (106786065): vinculin [K05700]
* Src64B (106785189): tyrosine-protein kinase Src [K05704; EC 2.7.10.2]
* Fak (106784223): focal adhesion kinase 1 isoform X1 [K05725; EC 2.7.10.2]
* Arpc5 (106784960): actin related protein 2/3 complex, subunit 5 [K05754]
* Arpc4 (106789390): actin related protein 2/3 complex, subunit 4 [K05755]
* Arpc3A (106789973): actin related protein 2/3 complex, subunit 3 [K05756]
* Arpc1 (106787781): actin related protein 2/3 complex, subunit 1A/1B [K05757]
* Arpc2 (106785788): actin related protein 2/3 complex, subunit 2 [K05758]
* Ilk (106790583): integrin-linked kinase [K06272; EC 2.7.11.1]
* Shc (106793282): SHC-transforming protein 1 [K06279]
* Ced-12 (106783787): engulfment and cell motility protein 1 [K12366]
* 106789272: caveolin 3 [K12959]
* mbc (106789171): dedicator of cytokinesis protein 1 [K13708]
* PolZ2 (106786731): mitotic spindle assembly checkpoint protein MAD2B [K13728]
* Septin2 (106791666): septin-2-like isoform X1 [K16939]
* Septin1 (106785182): septin-1 [K16942]
* Arp2 (106788959): actin-related protein 2 [K17260]
* Arp3 (106793567): actin-related protein 3 [K18584]
* 106792221: neural Wiskott-Aldrich syndrome protein [K23612]

Name of this pathway: Bacterial invasion of epithelial cells - Polistes canadensis
KEGG pathway pcf05100
Class: Human Diseases > Infectious disease: bacterial
